A KEGG organism pathway
Organism: Flaviflexus salsibiostraticola (Prokaryotes > Bacteria > Actinomycetota > Flaviflexus)
Derived from the reference map by orthology, which does not show that the pathway is active here.

Reaction sequence 1:
Step 1: Pyruvate => (S)-2-Acetolactate. (S)-2-Acetolactate + CO2 <=> 2 Pyruvate (R00226, EC 2.2.1.6). Catalysed by acetolactate synthase I/II/III large subunit: EJO69_05495; acetolactate synthase I/III small subunit: ilvN (EJO69_05490).
Step 2: (S)-2-Acetolactate <=> 3-Hydroxy-3-methyl-2-oxobutanoic acid (R05071, EC 1.1.1.86). Catalysed by ketol-acid reductoisomerase: ilvC (EJO69_05485).
Step 3: 3-Hydroxy-3-methyl-2-oxobutanoic acid <=> (R)-2,3-Dihydroxy-3-methylbutanoate. (R)-2,3-Dihydroxy-3-methylbutanoate + NADP+ <=> 3-Hydroxy-3-methyl-2-oxobutanoic acid + NADPH + H+ (R04440, EC 1.1.1.86). Catalysed by ketol-acid reductoisomerase: ilvC.
* Alternative to steps 2-3: (S)-2-Acetolactate => (R)-2,3-Dihydroxy-3-methylbutanoate. (R)-2,3-Dihydroxy-3-methylbutanoate + NADP+ <=> (S)-2-Acetolactate + NADPH + H+ (R04439, EC 1.1.1.86). Catalysed by ketol-acid reductoisomerase: ilvC.
Step 4: (R)-2,3-Dihydroxy-3-methylbutanoate => 3-Methyl-2-oxobutanoic acid. (R)-2,3-Dihydroxy-3-methylbutanoate <=> 3-Methyl-2-oxobutanoic acid + H2O (R04441, EC 4.2.1.9). Catalysed by dihydroxy-acid dehydratase: ilvD (EJO69_03350), EJO69_05510.
Step 5: 3-Methyl-2-oxobutanoic acid => L-Valine. L-Valine + 2-Oxoglutarate <=> 3-Methyl-2-oxobutanoic acid + L-Glutamate (R01214, EC 2.6.1.42). Catalysed by branched-chain amino acid aminotransferase: EJO69_05475.
Step 6: New starting compound: 2-Oxobutanoate => (S)-2-Aceto-2-hydroxybutanoate. Pyruvate + 2-Oxobutanoate <=> (S)-2-Aceto-2-hydroxybutanoate + CO2 (R08648, EC 2.2.1.6). Catalysed by acetolactate synthase I/II/III large subunit: EJO69_05495; acetolactate synthase I/III small subunit: ilvN.
Step 7: (S)-2-Aceto-2-hydroxybutanoate <=> (R)-3-Hydroxy-3-methyl-2-oxopentanoate (R05069, EC 1.1.1.86). Catalysed by ketol-acid reductoisomerase: ilvC.
Step 8: (R)-3-Hydroxy-3-methyl-2-oxopentanoate <=> (R)-2,3-Dihydroxy-3-methylpentanoate. (R)-2,3-Dihydroxy-3-methylpentanoate + NADP+ <=> (R)-3-Hydroxy-3-methyl-2-oxopentanoate + NADPH + H+ (R05068, EC 1.1.1.86). Catalysed by ketol-acid reductoisomerase: ilvC.
Step 9: (R)-2,3-Dihydroxy-3-methylpentanoate => (S)-3-Methyl-2-oxopentanoic acid. (R)-2,3-Dihydroxy-3-methylpentanoate <=> (S)-3-Methyl-2-oxopentanoic acid + H2O (R05070, EC 4.2.1.9). Catalysed by dihydroxy-acid dehydratase: ilvD, EJO69_05510.
Step 10: (S)-3-Methyl-2-oxopentanoic acid => L-Isoleucine. L-Isoleucine + 2-Oxoglutarate <=> (S)-3-Methyl-2-oxopentanoic acid + L-Glutamate (R02199, EC 2.6.1.42). Catalysed by branched-chain amino acid aminotransferase: EJO69_05475.

Reaction sequence 2:
Step 1: 3-Methyl-2-oxobutanoic acid + Acetyl-CoA => alpha-Isopropylmalate. alpha-Isopropylmalate + CoA <=> Acetyl-CoA + 3-Methyl-2-oxobutanoic acid + H2O (R01213, EC 2.3.3.13). Catalysed by 2-isopropylmalate synthase: leuA (EJO69_03610), EJO69_05470.
Step 2: alpha-Isopropylmalate <=> (2R,3S)-3-Isopropylmalate. alpha-Isopropylmalate <=> 2-Isopropylmaleate + H2O (R03968, EC 4.2.1.33). Catalysed by 3-isopropylmalate/(R)-2-methylmalate dehydratase large subunit: leuC (EJO69_04180); 3-isopropylmalate/(R)-2-methylmalate dehydratase small subunit: leuD (EJO69_04175). Then: (2R,3S)-3-Isopropylmalate <=> 2-Isopropylmaleate + H2O (R04001, EC 4.2.1.33). Catalysed by 3-isopropylmalate/(R)-2-methylmalate dehydratase large subunit: leuC; 3-isopropylmalate/(R)-2-methylmalate dehydratase small subunit: leuD.
Step 3: (2R,3S)-3-Isopropylmalate => 4-Methyl-2-oxopentanoate. (2R,3S)-3-Isopropylmalate + NAD+ <=> (2S)-2-Isopropyl-3-oxosuccinate + NADH + H+ (R04426, EC 1.1.1.85). Catalysed by 3-isopropylmalate dehydrogenase: EJO69_05480. Then: 4-Methyl-2-oxopentanoate + CO2 <=> (2S)-2-Isopropyl-3-oxosuccinate (R01652). Non-enzymatic.

Reaction sequence 3 (genes listed for only part of it):
Step 1: Pyruvate => (R)-2-Methylmalate. Reaction R07399. No gene is listed for this step.
Step 2: (R)-2-Methylmalate => 2-Methylmaleate. (R)-2-Methylmalate <=> 2-Methylmaleate + H2O (R03896, EC 4.2.1.35). Catalysed by 3-isopropylmalate/(R)-2-methylmalate dehydratase large subunit: leuC; 3-isopropylmalate/(R)-2-methylmalate dehydratase small subunit: leuD.
Step 3: 2-Methylmaleate => D-erythro-3-Methylmalate. 2-Methylmaleate + H2O <=> D-erythro-3-Methylmalate (R03898, EC 4.2.1.35). Catalysed by 3-isopropylmalate/(R)-2-methylmalate dehydratase large subunit: leuC; 3-isopropylmalate/(R)-2-methylmalate dehydratase small subunit: leuD.
Step 4: D-erythro-3-Methylmalate => 2-Oxobutanoate. 2-Oxobutanoate + CO2 + NADH + H+ <=> D-erythro-3-Methylmalate + NAD+ (R00994, EC 1.1.1.85). Catalysed by 3-isopropylmalate dehydrogenase: EJO69_05480.

Further reactions:
* L-Threonine => 2-Oxobutanoate. L-Threonine <=> 2-Oxobutanoate + Ammonia (R00996, EC 4.3.1.19). Catalysed by threonine dehydratase: ilvA (EJO69_08430).
* L-Leucine <=> 4-Methyl-2-oxopentanoate. L-Leucine + 2-Oxoglutarate <=> 4-Methyl-2-oxopentanoate + L-Glutamate (R01090, EC 2.6.1.42). Catalysed by branched-chain amino acid aminotransferase: EJO69_05475.

Compounds on the reference map, across all species:
Pyruvate; Acetyl-CoA; 2-Oxobutanoate; L-Leucine; 3-Methyl-2-oxobutanoic acid; L-Valine; L-Threonine; 4-Methyl-2-oxopentanoate; L-Isoleucine; (S)-3-Methyl-2-oxopentanoic acid; 2-Methylmaleate; alpha-Isopropylmalate; (R)-2-Methylmalate; 2-Isopropylmaleate; 3-Hydroxy-3-methyl-2-oxobutanoic acid; (2S)-2-Isopropyl-3-oxosuccinate; (R)-2,3-Dihydroxy-3-methylbutanoate; (2R,3S)-3-Isopropylmalate; (S)-2-Aceto-2-hydroxybutanoate; (R)-2,3-Dihydroxy-3-methylpentanoate; (S)-2-Acetolactate; D-erythro-3-Methylmalate; (R)-3-Hydroxy-3-methyl-2-oxopentanoate

The pathway described above: Valine, leucine and isoleucine biosynthesis - Flaviflexus salsibiostraticola
KEGG pathway fsl00290
Class: Metabolism > Amino acid metabolism

Modules complete in this genome:
* Valine/isoleucine biosynthesis, pyruvate => valine / 2-oxobutanoate => isoleucine (M00019)
* Isoleucine biosynthesis, threonine => 2-oxobutanoate => isoleucine (M00570)
* Leucine biosynthesis, 2-oxoisovalerate => 2-oxoisocaproate (M00432)

Related pathways:
* Glycine, serine and threonine metabolism; Valine, leucine and isoleucine degradation; Pyruvate metabolism
